MapMan bin: Photosynthesis > photorespiration > aminotransferase activities > serine-glyoxylate transaminase
Species: Lonicera japonica
Database: MapMan bin assignment (PLAZA 5.0)
Identifier: 1.3.3.2
Parent bin: Photosynthesis > photorespiration > aminotransferase activities

Genes assigned to this bin (2):
- Lj3C181G6
- Lj3A187G31
